# Protein homeostasis > protein quality control > smallHsp holdase chaperone activities > class-C-IV protein

Organism: Fragaria vesca
Source: MapMan bin assignment (PLAZA 5.0)

Genes assigned to this bin (1):
- FvH4_3g37320

Identifier: 19.1.8.4
Parent bin: Protein homeostasis > protein quality control > smallHsp holdase chaperone activities
